Thymidylate biosynthesis in Parvibaculum lavamentivorans DS-1

Genome GCF_000017565.1 (Alphaproteobacteria); 4 of 7 orthologous groups present.

- Dcd, dCTP deaminase (COG0717; EC 3.5.4.13): PLAV_RS02085 (WP_011995324.1, 385 aa)
- Dut, dUTP pyrophosphatase (dUTPase) (COG0756; EC 3.6.1.23): PLAV_RS18540 (WP_012112514.1, 155 aa)
- ThyA, Thymidylate synthase (COG0207; EC 2.1.1.45): PLAV_RS12400 (WP_012111368.1, 264 aa)
- Tmk, Thymidylate kinase (COG0125; EC 2.7.4.9): PLAV_RS15820 (WP_012112039.1, 209 aa)
Not found in this genome: NrdD (COG1328), Dut2 (COG4508), ThyX (COG1351)
